Fatty acid biosynthesis in Flavobacterium psychrolimnae

Class: Lipid metabolism. Proteins placed by automatic annotation (unreviewed entries).

Member: enoyl-[acyl-carrier-protein] reductase (NADH) (EC 1.3.1.9); trans-2-enoyl-CoA reductase (NAD(+)) (EC 1.3.1.44). Genes: fabV (DR980_07065, A0A366B385)
  a 2,3-saturated acyl-[ACP] + NAD(+) = a (2E)-enoyl-[ACP] + NADH + H(+) [RHEA:10240]
  a 2,3-saturated acyl-CoA + NAD(+) = a (2E)-enoyl-CoA + NADH + H(+) [RHEA:18177]
Member: beta-ketoacyl-[acyl-carrier-protein] synthase III (EC 2.3.1.180). Genes: fabH (DR980_08965, A0A366B0R1), fabH (DR980_04985, A0A366B4T7)
  malonyl-[ACP] + acetyl-CoA + H(+) = 3-oxobutanoyl-[ACP] + CO2 + CoA [RHEA:12080]
Member: 3-oxoacyl-[acyl-carrier-protein] reductase (EC 1.1.1.100). Genes: fabG (DR980_03515, A0A366B4D1)
  a (3R)-hydroxyacyl-[ACP] + NADP(+) = a 3-oxoacyl-[ACP] + NADPH + H(+) [RHEA:17397]
Member: beta-ketoacyl-[acyl-carrier-protein] synthase I (EC 2.3.1.41); beta-ketoacyl-[acyl-carrier-protein] synthase II (EC 2.3.1.179). Genes: fabF (DR980_05220, A0A366B4X8)
  a fatty acyl-[ACP] + malonyl-[ACP] + H(+) = a 3-oxoacyl-[ACP] + holo-[ACP] + CO2 [RHEA:22836]
  (9Z)-hexadecenoyl-[ACP] + malonyl-[ACP] + H(+) = 3-oxo-(11Z)-octadecenoyl-[ACP] + holo-[ACP] + CO2 [RHEA:55040]
Other members. Genes: acpP (DR980_05215, A0A366B279), DR980_04980 (A0A366B2D8)
